Organism: Streptomyces yokosukanensis. Proteins placed by automatic annotation (unreviewed entries).

Sub-pathway: glycine from L-threonine
Step 1 of 2: L-threonine 3-dehydrogenase (EC 1.1.1.103). Genes: tdh (AQI95_24425, A0A101P1C2)
  L-threonine + NAD(+) = (2S)-2-amino-3-oxobutanoate + NADH + H(+) [RHEA:13161]
Step 2 of 2: glycine C-acetyltransferase (EC 2.3.1.29). Genes: kbl (AQI95_24430, A0A101P1C5)
  glycine + acetyl-CoA = (2S)-2-amino-3-oxobutanoate + CoA [RHEA:20736]

Pathway: L-threonine degradation via oxydo-reductase pathway (amino-acid degradation) in Streptomyces yokosukanensis.
